EMBL GEMs Nocardioides jensenii JCM 1364 NBRC 14755: Valine, leucine, and isoleucine metabolism
Organism: Nocardioides jensenii JCM 1364 NBRC 14755
16 reactions and 16 genes.
The model file names no subsystems; reactions are grouped by the subsystem or pathway that their identifiers have in BiGG, VMH, KEGG or MetaCyc, so a group may be only a fragment of its pathway.

- H+ + 2 Pyruvate -> (S)-2-Acetolactate + CO2 in the cytosol. Acetolactate synthase (EC 2.2.1.6), encoded by (WP_067437124.1 and WP_067438693.1) or (WP_067438693.1 and WP_067438696.1).
- (R)-2,3-Dihydroxy-3-methylbutanoate + NADP+ <-> (S)-2-Acetolactate + H+ + NADPH in the cytosol. Ketol-acid reductoisomerase (2,3-dihydroxy-3-methylbutanoate) (EC 1.1.1.86), encoded by WP_067438690.1.
- (R)-2,3-Dihydroxy-3-methylbutanoate -> 3-Methyl-2-oxobutanoate + H2O in the cytosol. Dihydroxy-acid dehydratase (2,3-dihydroxy-3-methylbutanoate) (EC 4.2.1.9), encoded by WP_067438735.1.
- 3-Methyl-2-oxobutanoate + Acetyl-CoA + H2O -> 3-Carboxy-3-hydroxy-4-methylpentanoate + CoA + H+ in the cytosol. 2-isopropylmalate synthase (EC 2.3.3.13), encoded by WP_067432712.1 or WP_067439494.1.
- 2-Isopropylmaleate + H2O <-> 3-Carboxy-3-hydroxy-4-methylpentanoate in the cytosol. 2-isopropylmalate hydratase (EC 4.2.1.33), encoded by WP_067440889.1 and WP_067440891.1.
- H2O + NAD+ + L-Valine <-> 3-Methyl-2-oxobutanoate + H+ + NADH + Ammonium in the cytosol. Valine dehydrogenase (EC 1.4.1.23, 1.4.1.9), encoded by WP_067433907.1.
- 2-Oxoglutarate + L-Valine <-> 3-Methyl-2-oxobutanoate + L-Glutamate in the cytosol. Valine transaminase (EC 2.6.1.6), encoded by WP_067432062.1 or WP_067441244.1.
- 2-Oxoglutarate + L-Isoleucine <-> (S)-3-Methyl-2-oxopentanoate + L-Glutamate in the cytosol. Isoleucine transaminase (EC 2.6.1.42), encoded by WP_067432062.1 or WP_067441244.1.
- 2-Oxoglutarate + L-Leucine <-> 4-Methyl-2-oxopentanoate + L-Glutamate in the cytosol. Leucine transaminase (EC 2.6.1.67), encoded by WP_067432062.1 or WP_067441244.1.
- H2O + L-Leucine + NAD+ <-> 4-Methyl-2-oxopentanoate + H+ + NADH + Ammonium in the cytosol. L leucine dehydrogenase (EC 1.4.1.9), encoded by WP_067433907.1.
- 3-Carboxy-2-hydroxy-4-methylpentanoate + NAD+ -> 3-Carboxy-4-methyl-2-oxopentanoate + H+ + NADH in the cytosol. 3-isopropylmalate dehydrogenase (EC 1.1.1.85), encoded by WP_067441246.1.
- 3-Carboxy-4-methyl-2-oxopentanoate + H+ -> 4-Methyl-2-oxopentanoate + CO2 in the cytosol. 2-Oxo-4-methyl-3-carboxypentanoate decarboxylation (EC 1.1.1.85), spontaneous (no gene).
- 3-Carboxy-2-hydroxy-4-methylpentanoate <-> 2-Isopropylmaleate + H2O in the cytosol. 3-isopropylmalate dehydratase (EC 4.2.1.33), encoded by WP_067440889.1 and WP_067440891.1.
- L-Threonine -> 2-Oxobutanoate + Ammonium in the cytosol. L-threonine deaminase (EC 4.3.1.19), encoded by WP_067436339.1 or WP_067438538.1 or WP_082748542.1.
- 2-Oxobutanoate + H+ + Pyruvate -> (S)-2-Aceto-2-hydroxybutanoate + CO2 in the cytosol. 2-aceto-2-hydroxybutanoate synthase (EC 2.2.1.6), no gene assigned.
- (S)-2-Aceto-2-hydroxybutanoate + H+ + NADPH <-> (R)-2,3-Dihydroxy-3-methylpentanoate + NADP+ in the cytosol. Ketol-acid reductoisomerase (2-Acetolactate) (EC 1.1.1.86), encoded by WP_067438690.1.